A KEGG organism pathway
Organism: Sturnira hondurensis (Eukaryotes > Animals > Mammals > Chiroptera)
Genes are placed on KEGG's reference pathway by orthology. The organism may not use every step.

## Interactions and regulation (reference wiring, genes placed by orthology)
Key: -> activation, -| inhibition, => induced expression, =| repressed expression, --- binding, -+- dissociation, ..> indirect effect, -/- lost interaction, ... state change.
Acetylcholine -> CHRM3
CHRM3 -> GNAQ
GNAQ -> PLCB4 group (PLCB4, PLCB1, PLCB3, PLCB2)
PLCB4 group -> Diacylglycerol; D-myo-Inositol 1,4,5-trisphosphate
Diacylglycerol -> PRKCA/PRKCB/PRKCG
D-myo-Inositol 1,4,5-trisphosphate -> ITPR1/ITPR2/ITPR3
CCK is linked to CCKAR (relation type not given)
CCKAR -> GNAQ
CCKAR -> CD38/BST1 (indirect effect)
CD38/BST1 -> Cyclic ADP-ribose; Nicotinic acid adenine dinucleotide phosphate
Cyclic ADP-ribose -> RYR2
Nicotinic acid adenine dinucleotide phosphate -> TPCN2
Calcium cation ..> KCNQ1
Calcium cation -> CLCA1/CLCA2/CLCA4; KCNMA1
Calcium cation -> RYR2
SCT is linked to SCTR (relation type not given)
SCTR -> 118996538 [GNAS]/118996540 [GNAS]
118996538 [GNAS]/118996540 [GNAS] -> ADCY1 group (ADCY1, ADCY2, ADCY3, ADCY4, ADCY5, ADCY6, ADCY7, ADCY8, ADCY9)
ADCY1 group -> 3',5'-Cyclic AMP
3',5'-Cyclic AMP -> KCNMA1; CFTR (indirect effect)

## Genes
PLA2G12A (118977080): group XIIA secretory phospholipase A2 [K01047; EC 3.1.1.4]
PLA2G2F (118977747): group IIF secretory phospholipase A2 [K01047; EC 3.1.1.4]
PLA2G2E (118977750): group IIE secretory phospholipase A2 [K01047; EC 3.1.1.4]
PLA2G5 (118977764): phospholipase A2 group V [K01047; EC 3.1.1.4]
PLA2G2C (118977774): putative inactive group IIC secretory phospholipase A2 isoform X1 [K01047; EC 3.1.1.4]
PLA2G2D (118977813): group IID secretory phospholipase A2 isoform X1 [K01047; EC 3.1.1.4]
PLA2G2A (118977820): phospholipase A2, membrane associated [K01047; EC 3.1.1.4]
PLA2G3 (118991305): group 3 secretory phospholipase A2 [K01047; EC 3.1.1.4]
PLA2G1B (118991355): phospholipase A2 [K01047; EC 3.1.1.4]
PLA2G12B (118993466): group XIIB secretory phospholipase A2-like protein isoform X1 [K01047; EC 3.1.1.4]
119002062: group 10 secretory phospholipase A2-like [K01047; EC 3.1.1.4]
CD38 (118986595): ADP-ribosyl cyclase/cyclic ADP-ribose hydrolase 1 [K01242; EC 3.2.2.6, 2.4.99.20]
CPB1 (118997900): carboxypeptidase B [K01291; EC 3.4.17.2]
CPA2 (118989151): carboxypeptidase A2 [K01298; EC 3.4.17.15]
CPB2 (118994837): carboxypeptidase B2 [K01300; EC 3.4.17.20]
118999277: chymotrypsinogen 2 [K01310; EC 3.4.21.1]
118999278: chymotrypsinogen B [K01310; EC 3.4.21.1]
118989218: trypsin-like [K01312; EC 3.4.21.4]
119002878: anionic trypsin-like [K01312; EC 3.4.21.4]
CELA3B (118977793): chymotrypsin-like elastase family member 3B [K01345; EC 3.4.21.70]
118986320: chymotrypsin-like elastase family member 2A [K01346; EC 3.4.21.71]
FXYD2 (118994776): sodium/potassium-transporting ATPase subunit gamma isoform X1 [K01538]
ATP1A1 (118982030): sodium/potassium-transporting ATPase subunit alpha-1 [K01539; EC 7.2.2.13]
118996417: sodium/potassium-transporting ATPase subunit alpha-2 [K01539; EC 7.2.2.13]
118996431: sodium/potassium-transporting ATPase subunit alpha-4 [K01539; EC 7.2.2.13]
ATP1A3 (119000480): sodium/potassium-transporting ATPase subunit alpha-3 isoform X1 [K01539; EC 7.2.2.13]
ATP1B2 (118974621): sodium/potassium-transporting ATPase subunit beta-2 isoform X1 [K01540]
ATP1B1 (118979057): sodium/potassium-transporting ATPase subunit beta-1 [K01540]
ATP1B3 (118990746): sodium/potassium-transporting ATPase subunit beta-3 [K01540]
ATP1B4 (118998368): protein ATP1B4 [K01540]
PRKCA (119003729): protein kinase C alpha type [K02677; EC 2.7.11.13]
CHRM3 (118981737): muscarinic acetylcholine receptor M3 [K04131]
CCKAR (118989741): cholecystokinin A receptor [K04194]
RAP1A (118982036): ras-related protein Rap-1A [K04353]
RAC1 (118995001): ras-related C3 botulinum toxin substrate 1 isoform X1 [K04392]
RHOA (118989480): transforming protein RhoA [K04513]
SCTR (118989547): secretin receptor [K04588]
118996538: guanine nucleotide-binding protein G(s) subunit alpha-like isoform X1 [K04632]
118996540: neuroendocrine secretory protein 55-like [K04632]
GNAQ (118976055): guanine nucleotide-binding protein G(q) subunit alpha [K04634]
KCNQ1 (118988326): potassium voltage-gated channel subfamily KQT member 1 [K04926]
KCNMA1 (118993855): potassium large conductance calcium-activated channel subfamily M alpha member 1 [K04936]
ITPR1 (118989408): inositol 1,4,5-trisphosphate receptor type 1 isoform X1 [K04958]
ITPR2 (118978442): inositol 1,4,5-trisphosphate receptor type 2 isoform X1 [K04959]
ITPR3 (118991502): inositol 1,4,5-trisphosphate receptor type 3 [K04960]
RYR2 (118980680): ryanodine receptor 2 [K04962]
TRPC1 (118983010): short transient receptor potential channel 1 isoform X1 [K04964]
CLCA1 (118997345): calcium-activated chloride channel regulator 1 [K05027]
CLCA2 (118997378): calcium-activated chloride channel regulator 2 [K05028]
CLCA4 (118997344): calcium-activated chloride channel regulator 3/4 [K05030]
CFTR (118999581): cystic fibrosis transmembrane conductance regulator [K05031; EC 5.6.1.6]
CCK (118976156): cholecystokinin isoform X1 [K05226]
SCT (118982249): secretin [K05263]
SLC9A1 (118977748): sodium/hydrogen exchanger 1 [K05742]
ATP2B2 (118993327): P-type Ca2+ transporter type 2B [K05850; EC 7.2.2.10]
ATP2B3 (118996031): P-type Ca2+ transporter type 2B [K05850; EC 7.2.2.10]
ATP2B1 (118999918): P-type Ca2+ transporter type 2B [K05850; EC 7.2.2.10]
ATP2B4 (119001707): P-type Ca2+ transporter type 2B [K05850; EC 7.2.2.10]
ATP2A3 (118975603): sarcoplasmic/endoplasmic reticulum calcium ATPase 3 isoform X1 [K05853; EC 7.2.2.10]
ATP2A2 (118991084): sarcoplasmic/endoplasmic reticulum calcium ATPase 2 isoform X1 [K05853; EC 7.2.2.10]
PLCB4 (118990867): 1-phosphatidylinositol 4,5-bisphosphate phosphodiesterase beta-4 isoform X1 [K05858; EC 3.1.4.11]
PLCB1 (118990869): 1-phosphatidylinositol 4,5-bisphosphate phosphodiesterase beta-1 isoform X1 [K05858; EC 3.1.4.11]
PLCB3 (118991671): 1-phosphatidylinositol 4,5-bisphosphate phosphodiesterase beta-3 [K05858; EC 3.1.4.11]
PLCB2 (118993594): 1-phosphatidylinositol 4,5-bisphosphate phosphodiesterase beta-2 [K05858; EC 3.1.4.11]
RAP1B (118989371): ras-related protein Rap-1b [K07836]
RAB27B (118978844): ras-related protein Rab-27B [K07886]
RAB8A (118975065): ras-related protein Rab-8A [K07901]
RAB11A (118992330): ras-related protein Rab-11A [K07904]
ADCY1 (118983483): adenylate cyclase type 1 isoform X1 [K08041; EC 4.6.1.1]
ADCY2 (118998674): adenylate cyclase type 2 isoform X1 [K08042; EC 4.6.1.1]
ADCY3 (119001392): adenylate cyclase type 3 isoform X1 [K08043; EC 4.6.1.1]
ADCY4 (118980863): adenylate cyclase type 4 isoform X1 [K08044; EC 4.6.1.1]
ADCY5 (118990736): adenylate cyclase type 5 isoform X1 [K08045; EC 4.6.1.1]
ADCY6 (118976509): adenylate cyclase type 6 [K08046; EC 4.6.1.1]
ADCY7 (119001137): adenylate cyclase type 7 isoform X1 [K08047; EC 4.6.1.1]
ADCY8 (118988683): adenylate cyclase type 8 isoform X1 [K08048; EC 4.6.1.1]
ADCY9 (118975805): adenylate cyclase type 9 [K08049; EC 4.6.1.1]
CPA1 (118989237): carboxypeptidase A1 [K08779; EC 3.4.17.1]
CPA3 (118997939): mast cell carboxypeptidase A [K08780; EC 3.4.17.1]
CTRL (118983781): chymotrypsin-like protease CTRL-1 [K09632; EC 3.4.21.-]
SLC12A2 (118974873): solute carrier family 12 member 2 [K10951]
CEL (118980305): bile salt-activated lipase isoform X1 [K12298; EC 3.1.1.3, 3.1.1.13]
SLC4A4 (118999099): electrogenic sodium bicarbonate cotransporter 1 isoform X1 [K13575]
SLC4A2 (118975547): anion exchange protein 2 isoform X1 [K13855]
118996278: pancreatic lipase-related protein 1 [K14074; EC 3.1.1.3]
118996277: pancreatic lipase-related protein 2 [K14075; EC 3.1.1.3]
TPCN2 (118998395): two pore calcium channel protein 2 [K14077]
SLC26A3 (119003977): chloride anion exchanger [K14078]
BST1 (118989556): ADP-ribosyl cyclase 2 [K18152; EC 3.2.2.6, 2.4.99.20]
CA2 (118989873): carbonic anhydrase 2 isoform X1 [K18245; EC 4.2.1.1]
PRKCB (119004000): protein kinase C beta type isoform X1 [K19662; EC 2.7.11.13]
PRKCG (118986634): protein kinase C gamma type isoform X1 [K19663; EC 2.7.11.13]

Name of this pathway: Pancreatic secretion - Sturnira hondurensis
KEGG pathway shon04972
Class: Organismal Systems > Digestive system
